One subsystem of EMBL GEMs Lactobacillus sharpeae JCM 1186 DSM 20505, a genome-scale metabolic model of Lactobacillus sharpeae JCM 1186 DSM 20505: 9 reactions and 6 genes.
The model file names no subsystems; reactions are grouped by the subsystem or pathway that their identifiers have in BiGG, VMH, KEGG or MetaCyc, so a group may be only a fragment of its pathway.

1. Folate reductase, EC 1.5.1.3
   NADPH + Folate -> 7,8-Dihydrofolate + NADP+  (cytosol)
   Genes: WP_054677765.1

2. Formate-tetrahydrofolate ligase, EC 6.3.4.3
   ATP + Formate + 5,6,7,8-Tetrahydrofolate -> 10-Formyltetrahydrofolate + ADP + Phosphate  (cytosol)
   Genes: WP_054676169.1

3. Methenyltetrahydrofolate cyclohydrolase, EC 3.5.4.9
   H2O + 5,10-Methenyltetrahydrofolate <-> 10-Formyltetrahydrofolate + H+  (cytosol)
   Genes: WP_054675665.1 or WP_054676169.1

4. Glycolaldehyde dehydrogenase, EC 1.2.1.21
   Glycolaldehyde + H2O + NAD+ -> Glycolate + 2 H+ + NADH  (cytosol)

5. Methylenetetrahydrofolate dehydrogenase (NADP), EC 1.5.1.5
   5,10-Methylenetetrahydrofolate + NADP+ <-> 5,10-Methenyltetrahydrofolate + NADPH  (cytosol)
   Genes: WP_054675665.1

6. Tetrahydrofolate aminomethyltransferase, EC 2.1.2.10
   H2O + 5,10-Methenyltetrahydrofolate -> 5-Formyltetrahydrofolate + H+  (cytosol)
   Genes: WP_054675661.1

7. 5 formethyltetrahydrofolate cyclo ligase, EC 6.3.3.2
   5-Formyltetrahydrofolate + ATP -> ADP + 5,10-Methenyltetrahydrofolate + Phosphate  (cytosol)
   Genes: WP_082404138.1

8. 5,10-methylenetetrahydrofolate reductase (NADH), EC 1.5.1.20
   2 H+ + 5,10-Methylenetetrahydrofolate + NADH -> 5-Methyltetrahydrofolate + NAD+  (cytosol)
   Genes: WP_056975674.1

9. 5,10-methylenetetrahydrofolate reductase (NADH), EC 1.5.1.20
   H+ + 5,10-Methylenetetrahydrofolate + NADH -> 5-Methyltetrahydrofolate + NAD+  (cytosol)
   Genes: WP_056975674.1

Genes: WP_054677765.1, WP_082404138.1, WP_054676169.1, WP_054675665.1, WP_056975674.1, WP_054675661.1

Subsystem: Folate Metabolism